Organism: Gemmobacter aquatilis. Proteins placed by automatic annotation (unreviewed entries).

Member: phosphomethylpyrimidine synthase (EC 4.1.99.17). Genes: thiC (SAMN04488103_101104, A0A1H7Y886)
  5-amino-1-(5-phospho-beta-D-ribosyl)imidazole + S-adenosyl-L-methionine = 4-amino-2-methyl-5-(phosphooxymethyl)pyrimidine + CO + 5'-deoxyadenosine + formate + L-methionine + 3 H(+) [RHEA:24840]
Member: thiazole synthase (EC 2.8.1.10). Genes: thiG (SAMN04488103_101101, A0A1H7Y837)
  [ThiS sulfur-carrier protein]-C-terminal-Gly-aminoethanethioate + 2-iminoacetate + 1-deoxy-D-xylulose 5-phosphate = [ThiS sulfur-carrier protein]-C-terminal Gly-Gly + 2-[(2R,5Z)-2-carboxy-4-methylthiazol-5(2H)-ylidene]ethyl phosphate + 2 H2O + H(+) [RHEA:26297]
Other members. Genes: SAMN04488103_10198 (A0A1H7Y7W5)

Pathway: thiamine diphosphate biosynthesis (cofactor biosynthesis) in Gemmobacter aquatilis.
